# Lipoic acid metabolism - Streptomyces collinus
KEGG pathway sci00785
Organism: Streptomyces collinus (Prokaryotes > Bacteria > Actinomycetota > Streptomyces)
Genes are placed on KEGG's reference pathway by orthology. The organism may not use every step.
Only part of this genome's gene assignments is listed here.
Class: Metabolism > Metabolism of cofactors and vitamins

Pyruvate oxidation, pyruvate => acetyl-CoA (module M00307, complete in this genome):
Step 1: Pyruvate + Thiamin diphosphate => 2-(alpha-Hydroxyethyl)thiamine diphosphate. Pyruvate + Thiamin diphosphate <=> 2-(alpha-Hydroxyethyl)thiamine diphosphate + CO2 (R00014, EC 1.2.4.1). Catalysed by pyruvate dehydrogenase E1 component: B446_11440, aceE (B446_12400).
Step 2: 2-(alpha-Hydroxyethyl)thiamine diphosphate + Enzyme N6-(lipoyl)lysine <=> [Dihydrolipoyllysine-residue acetyltransferase] S-acetyldihydrolipoyllysine + Thiamin diphosphate (R03270, EC 1.2.4.1). Catalysed by pyruvate dehydrogenase E1 component: B446_11440, aceE.
Step 3: [Dihydrolipoyllysine-residue acetyltransferase] S-acetyldihydrolipoyllysine => Acetyl-CoA + Enzyme N6-(dihydrolipoyl)lysine. Acetyl-CoA + Enzyme N6-(dihydrolipoyl)lysine <=> CoA + [Dihydrolipoyllysine-residue acetyltransferase] S-acetyldihydrolipoyllysine (R02569, EC 2.3.1.12). Catalysed by pyruvate dehydrogenase E2 component (dihydrolipoyllysine-residue acetyltransferase): B446_11430.
  Alternative to steps 1-3: Pyruvate => Acetyl-CoA. Pyruvate + CoA + NAD+ <=> Acetyl-CoA + CO2 + NADH + H+ (R00209, EC 1.2.1.104). Catalysed by pyruvate dehydrogenase E1 component: B446_11440, aceE; dihydrolipoyl dehydrogenase: B446_11425; pyruvate dehydrogenase E2 component (dihydrolipoyllysine-residue acetyltransferase): B446_11430.
Step 4: Enzyme N6-(dihydrolipoyl)lysine <=> Enzyme N6-(lipoyl)lysine. Enzyme N6-(dihydrolipoyl)lysine + NAD+ <=> Enzyme N6-(lipoyl)lysine + NADH + H+ (R07618, EC 1.8.1.4). Catalysed by dihydrolipoyl dehydrogenase: B446_11425.

Lipoic acid biosynthesis, plants and bacteria, octanoyl-ACP => dihydrolipoyl-E2/H (module M00881, complete in this genome):
Step 1: Octanoyl-[acp] => [Lipoyl-carrier protein E2]-N6-octanoyl-L-lysine. Octanoyl-[acp] + Lipoyl-carrier protein E2 <=> [Lipoyl-carrier protein E2]-N6-octanoyl-L-lysine + Acyl-carrier protein (R12427, EC 2.3.1.181). Catalysed by lipoyl(octanoyl) transferase: B446_11490.
Step 2: [Lipoyl-carrier protein E2]-N6-octanoyl-L-lysine => Enzyme N6-(dihydrolipoyl)lysine. [Lipoyl-carrier protein E2]-N6-octanoyl-L-lysine + [Fe-S] cluster scaffold protein carrying a [4Fe-4S]2+ cluster + 2 S-Adenosyl-L-methionine + 2 Reduced [2Fe-2S] ferredoxin + 8 H+ <=> Enzyme N6-(dihydrolipoyl)lysine + [Fe-S] cluster scaffold protein + 2 Hydrogen sulfide + 4 Fe2+ + 2 L-Methionine + 2 5'-Deoxyadenosine + 2 Oxidized [2Fe-2S] ferredoxin (R12423, EC 2.8.1.8). Catalysed by lipoyl synthase: B446_11495.
Step 3: From the substrate of step 1: Octanoyl-[acp] => [Glycine cleavage system H]-N6-octanoyl-L-lysine. Octanoyl-[acp] + Glycine cleavage system H <=> [Glycine cleavage system H]-N6-octanoyl-L-lysine + Acyl-carrier protein (R12428, EC 2.3.1.181). Catalysed by lipoyl(octanoyl) transferase: B446_11490.
Step 4: [Glycine cleavage system H]-N6-octanoyl-L-lysine => Dihydrolipoylprotein. [Glycine cleavage system H]-N6-octanoyl-L-lysine + [Fe-S] cluster scaffold protein carrying a [4Fe-4S]2+ cluster + 2 S-Adenosyl-L-methionine + 2 Reduced [2Fe-2S] ferredoxin + 8 H+ <=> Dihydrolipoylprotein + [Fe-S] cluster scaffold protein + 2 Hydrogen sulfide + 4 Fe2+ + 2 L-Methionine + 2 5'-Deoxyadenosine + 2 Oxidized [2Fe-2S] ferredoxin (R12424, EC 2.8.1.8). Catalysed by lipoyl synthase: B446_11495.

Glycine cleavage system (module M00621, complete in this genome):
Step 1: Glycine + Lipoylprotein <=> [Protein]-S8-aminomethyldihydrolipoyllysine + CO2 (R03425, EC 1.4.4.2). Catalysed by glycine cleavage system P protein (glycine dehydrogenase): B446_07100.
Step 2: [Protein]-S8-aminomethyldihydrolipoyllysine + Tetrahydrofolate <=> Dihydrolipoylprotein + 5,10-Methylenetetrahydrofolate + Ammonia (R04125, EC 2.1.2.10). Catalysed by glycine cleavage system T protein (aminomethyltransferase): gcvT (B446_25645).
Step 3: Dihydrolipoylprotein <=> Lipoylprotein. Dihydrolipoylprotein + NAD+ <=> Lipoylprotein + NADH + H+ (R03815, EC 1.8.1.4). Catalysed by dihydrolipoyl dehydrogenase: B446_11425.
Step 4: From the substrate of step 2: Glycine + Tetrahydrofolate => Ammonia + 5,10-Methylenetetrahydrofolate. Glycine + Tetrahydrofolate + NAD+ <=> 5,10-Methylenetetrahydrofolate + Ammonia + CO2 + NADH + H+ (R01221, EC 1.4.1.27). Catalysed by glycine cleavage system P protein (glycine dehydrogenase): B446_07100; dihydrolipoyl dehydrogenase: B446_11425; glycine cleavage system T protein (aminomethyltransferase): gcvT; glycine cleavage system H protein: B446_25640.

Further reactions:
  Links Enzyme N6-(dihydrolipoyl)lysine + 2-Methylpropanoyl-CoA and [Dihydrolipoyllysine-residue (2-methylpropanoyl)transferase] S-(2-methylpropanoyl)dihydrolipoyllysine. 2-Methylpropanoyl-CoA + Enzyme N6-(dihydrolipoyl)lysine <=> CoA + [Dihydrolipoyllysine-residue (2-methylpropanoyl)transferase] S-(2-methylpropanoyl)dihydrolipoyllysine (R02662, EC 2.3.1.168). Catalysed by 2-oxoisovalerate dehydrogenase E2 component (dihydrolipoyl transacylase): B446_19415, B446_19475.
  Links Enzyme N6-(dihydrolipoyl)lysine + (S)-2-Methylbutanoyl-CoA and [Dihydrolipoyllysine-residue (2-methylpropanoyl)transferase] S-(2-methylbutanoyl)dihydrolipoyllysine. (S)-2-Methylbutanoyl-CoA + Enzyme N6-(dihydrolipoyl)lysine <=> CoA + [Dihydrolipoyllysine-residue (2-methylpropanoyl)transferase] S-(2-methylbutanoyl)dihydrolipoyllysine (R03174, EC 2.3.1.168). Catalysed by 2-oxoisovalerate dehydrogenase E2 component (dihydrolipoyl transacylase): B446_19415, B446_19475.
  Links Enzyme N6-(dihydrolipoyl)lysine + 3-Methylbutanoyl-CoA and [Dihydrolipoyllysine-residue (2-methylpropanoyl)transferase] S-(3-methylbutanoyl)dihydrolipoyllysine. 3-Methylbutanoyl-CoA + Enzyme N6-(dihydrolipoyl)lysine <=> CoA + [Dihydrolipoyllysine-residue (2-methylpropanoyl)transferase] S-(3-methylbutanoyl)dihydrolipoyllysine (R04097, EC 2.3.1.168). Catalysed by 2-oxoisovalerate dehydrogenase E2 component (dihydrolipoyl transacylase): B446_19415, B446_19475.
  2-Oxoglutarate + Thiamin diphosphate => 3-Carboxy-1-hydroxypropyl-ThPP. 2-Oxoglutarate + Thiamin diphosphate <=> 3-Carboxy-1-hydroxypropyl-ThPP + CO2 (R00621, EC 1.2.4.2). Catalysed by multifunctional 2-oxoglutarate metabolism enzyme: kgd (B446_24845).
  3-Carboxy-1-hydroxypropyl-ThPP + Enzyme N6-(lipoyl)lysine <=> [Dihydrolipoyllysine-residue succinyltransferase] S-succinyldihydrolipoyllysine + Thiamin diphosphate (R03316, EC 1.2.4.2). Catalysed by multifunctional 2-oxoglutarate metabolism enzyme: kgd.
  Links Thiamin diphosphate + 3-Methyl-2-oxobutanoic acid and 2-Methyl-1-hydroxypropyl-ThPP. 3-Methyl-2-oxobutanoic acid + Thiamin diphosphate <=> 2-Methyl-1-hydroxypropyl-ThPP + CO2 (R07599, EC 1.2.4.4). Catalysed by 2-oxoisovalerate dehydrogenase E1 component subunit alpha: B446_19405, B446_19465; 2-oxoisovalerate dehydrogenase E1 component subunit beta: B446_19410, B446_19470.
  Links 2-Methyl-1-hydroxypropyl-ThPP + Enzyme N6-(lipoyl)lysine and Thiamin diphosphate + [Dihydrolipoyllysine-residue (2-methylpropanoyl)transferase] S-(2-methylpropanoyl)dihydrolipoyllysine. 2-Methyl-1-hydroxypropyl-ThPP + Enzyme N6-(lipoyl)lysine <=> [Dihydrolipoyllysine-residue (2-methylpropanoyl)transferase] S-(2-methylpropanoyl)dihydrolipoyllysine + Thiamin diphosphate (R07600, EC 1.2.4.4). Catalysed by 2-oxoisovalerate dehydrogenase E1 component subunit alpha: B446_19405, B446_19465; 2-oxoisovalerate dehydrogenase E1 component subunit beta: B446_19410, B446_19470.
  Links Thiamin diphosphate + 4-Methyl-2-oxopentanoate and 3-Methyl-1-hydroxybutyl-ThPP. 4-Methyl-2-oxopentanoate + Thiamin diphosphate <=> 3-Methyl-1-hydroxybutyl-ThPP + CO2 (R07601, EC 1.2.4.4). Catalysed by 2-oxoisovalerate dehydrogenase E1 component subunit alpha: B446_19405, B446_19465; 2-oxoisovalerate dehydrogenase E1 component subunit beta: B446_19410, B446_19470.
  Links 3-Methyl-1-hydroxybutyl-ThPP + Enzyme N6-(lipoyl)lysine and Thiamin diphosphate + [Dihydrolipoyllysine-residue (2-methylpropanoyl)transferase] S-(3-methylbutanoyl)dihydrolipoyllysine. 3-Methyl-1-hydroxybutyl-ThPP + Enzyme N6-(lipoyl)lysine <=> [Dihydrolipoyllysine-residue (2-methylpropanoyl)transferase] S-(3-methylbutanoyl)dihydrolipoyllysine + Thiamin diphosphate (R07602, EC 1.2.4.4). Catalysed by 2-oxoisovalerate dehydrogenase E1 component subunit alpha: B446_19405, B446_19465; 2-oxoisovalerate dehydrogenase E1 component subunit beta: B446_19410, B446_19470.
  Links Thiamin diphosphate + (S)-3-Methyl-2-oxopentanoic acid and 2-Methyl-1-hydroxybutyl-ThPP. (S)-3-Methyl-2-oxopentanoic acid + Thiamin diphosphate <=> 2-Methyl-1-hydroxybutyl-ThPP + CO2 (R07603, EC 1.2.4.4). Catalysed by 2-oxoisovalerate dehydrogenase E1 component subunit alpha: B446_19405, B446_19465; 2-oxoisovalerate dehydrogenase E1 component subunit beta: B446_19410, B446_19470.
  Links 2-Methyl-1-hydroxybutyl-ThPP + Enzyme N6-(lipoyl)lysine and Thiamin diphosphate + [Dihydrolipoyllysine-residue (2-methylpropanoyl)transferase] S-(2-methylbutanoyl)dihydrolipoyllysine. 2-Methyl-1-hydroxybutyl-ThPP + Enzyme N6-(lipoyl)lysine <=> [Dihydrolipoyllysine-residue (2-methylpropanoyl)transferase] S-(2-methylbutanoyl)dihydrolipoyllysine + Thiamin diphosphate (R07604, EC 1.2.4.4). Catalysed by 2-oxoisovalerate dehydrogenase E1 component subunit alpha: B446_19405, B446_19465; 2-oxoisovalerate dehydrogenase E1 component subunit beta: B446_19410, B446_19470.
  [Dihydrolipoyllysine-residue succinyltransferase] S-succinyldihydrolipoyllysine => Succinyl-CoA + Enzyme N6-(dihydrolipoyl)lysine. Succinyl-CoA + Enzyme N6-(dihydrolipoyl)lysine <=> CoA + [Dihydrolipoyllysine-residue succinyltransferase] S-succinyldihydrolipoyllysine (R02570, EC 2.3.1.61). Catalysed by multifunctional 2-oxoglutarate metabolism enzyme: kgd.
  (R)-Lipoate => Lipoyl-AMP. ATP + (R)-Lipoate <=> Diphosphate + Lipoyl-AMP (R07770, EC 6.3.1.20). Catalysed by lipoate---protein ligase: B446_29520.
  Octanoic acid => [Lipoyl-carrier protein E2]-N6-octanoyl-L-lysine. ATP + Octanoic acid + Lipoyl-carrier protein E2 <=> [Lipoyl-carrier protein E2]-N6-octanoyl-L-lysine + AMP + Diphosphate (R12429, EC 6.3.1.20). Catalysed by lipoate---protein ligase: B446_29520.
  (R)-Lipoate => Lipoylprotein. ATP + (R)-Lipoate + Glycine cleavage system H <=> Lipoylprotein + AMP + Diphosphate (R12433, EC 6.3.1.20). Catalysed by lipoate---protein ligase: B446_29520.
  Dihydrolipoate => Dihydrolipoyl-AMP. ATP + Dihydrolipoate <=> Dihydrolipoyl-AMP + Diphosphate (R12434). Catalysed by lipoate---protein ligase: B446_29520.
  (R)-Lipoate => Enzyme N6-(lipoyl)lysine. ATP + (R)-Lipoate + Lipoyl-carrier protein E2 <=> Enzyme N6-(lipoyl)lysine + AMP + Diphosphate (R12449, EC 6.3.1.20). Catalysed by lipoate---protein ligase: B446_29520.

Modules complete in this genome:
  Glycine cleavage system (M00621)
  Pyruvate oxidation, pyruvate => acetyl-CoA (M00307)
  Lipoic acid biosynthesis, plants and bacteria, octanoyl-ACP => dihydrolipoyl-E2/H (M00881)
